# RNA processing > RNA 3'-end processing > mRNA polyadenylation

Organism: Helianthus annuus
Source: MapMan bin assignment (PLAZA 5.0)

RNA processing > RNA 3'-end processing > mRNA polyadenylation > poly(A) RNA polymerase activity (12):
HanXRQChr02g0053851 HanXRQChr03g0077961 HanXRQChr04g0117461 HanXRQChr08g0223351 HanXRQChr09g0250471 HanXRQChr09g0252391 HanXRQChr09g0275671 HanXRQChr11g0324731 HanXRQChr13g0394751 HanXRQChr13g0409651 HanXRQChr14g0438051 HanXRQChr17g0556831

RNA processing > RNA 3'-end processing > mRNA polyadenylation > Cleavage and Polyadenylation Specificity Factor (CPSF) complex (14):
HanXRQChr15g0480931 HanXRQChr08g0214911 HanXRQChr14g0431131 HanXRQChr03g0088821 HanXRQChr17g0534331 HanXRQChr13g0417821 HanXRQChr17g0559661 HanXRQChr02g0045991 HanXRQChr14g0462121 HanXRQChr01g0004511 HanXRQChr15g0464091 HanXRQChr10g0314671 HanXRQChr12g0357201 HanXRQChr15g0463071

RNA processing > RNA 3'-end processing > mRNA polyadenylation > Cleavage Stimulatory Factor (CstF) complex (4):
- HanXRQChr02g0041241
- HanXRQChr03g0072161
- HanXRQChr05g0154271
- HanXRQChr06g0184711

RNA processing > RNA 3'-end processing > mRNA polyadenylation > Cleavage Factor I (CF-Im) complex (5):
- HanXRQChr03g0074041
- HanXRQChr13g0408151
- HanXRQChr09g0237921
- HanXRQChr12g0385871
- HanXRQChr13g0426371

RNA processing > RNA 3'-end processing > mRNA polyadenylation > Cleavage Factor II (CF-IIm) complex (5):
- HanXRQChr02g0052321
- HanXRQChr05g0129881
- HanXRQChr06g0183011
- HanXRQChr09g0265571
- HanXRQChr12g0357441

Identifier: 16.3.1
Parent bin: RNA processing > RNA 3'-end processing
Child terms with annotated genes: RNA processing > RNA 3'-end processing > mRNA polyadenylation > poly(A) RNA polymerase activity (12); RNA processing > RNA 3'-end processing > mRNA polyadenylation > Cleavage and Polyadenylation Specificity Factor (CPSF) complex (14); RNA processing > RNA 3'-end processing > mRNA polyadenylation > Cleavage Stimulatory Factor (CstF) complex (4); RNA processing > RNA 3'-end processing > mRNA polyadenylation > Cleavage Factor I (CF-Im) complex (5); RNA processing > RNA 3'-end processing > mRNA polyadenylation > Cleavage Factor II (CF-IIm) complex (5)
